MapMan bin: Cell cycle organisation > organelle division > plastid division > peptidoglycan system > GlcNAc:UDP-N-acetylmuramic acid pentapeptide-PP-undecaprenol formation
Species: Zoysia japonica ssp. nagirizaki
Database: MapMan bin assignment (PLAZA 5.0)
Identifier: 13.6.1.8.3
Parent bin: Cell cycle organisation > organelle division > plastid division > peptidoglycan system
Child terms with annotated genes: Cell cycle organisation > organelle division > plastid division > peptidoglycan system > GlcNAc:UDP-N-acetylmuramic acid pentapeptide-PP-undecaprenol formation > enzyme MurG (1)

Cell cycle organisation > organelle division > plastid division > peptidoglycan system > GlcNAc:UDP-N-acetylmuramic acid pentapeptide-PP-undecaprenol formation > enzyme MurG (1):
Zjn_sc00054.1.g01160.1.sm.mkhc
